Pentose phosphate pathway in Thioploca ingrica

Class: Carbohydrate degradation. Proteins placed by automatic annotation (unreviewed entries).

Sub-pathway: D-ribose 5-phosphate from D-ribulose 5-phosphate (non-oxidative stage)
Step 1 of 1: ribose-5-phosphate isomerase (EC 5.3.1.6). Genes: rpiA (THII_0863, A0A090AJP3)
  aldehydo-D-ribose 5-phosphate = D-ribulose 5-phosphate [RHEA:14657]

Sub-pathway: D-ribulose 5-phosphate from D-glucose 6-phosphate (oxidative stage)
Step 1 of 3: glucose-6-phosphate dehydrogenase (NADP(+)) (EC 1.1.1.49); glucose-6-phosphate dehydrogenase [NAD(P)(+)] (EC 1.1.1.363). Genes: zwf (THII_0436, A0A090AB07)
  D-glucose 6-phosphate + NADP(+) = 6-phospho-D-glucono-1,5-lactone + NADPH + H(+) [RHEA:15841]
Step 2 of 3: 6-phosphogluconolactonase (EC 3.1.1.31). Genes: pgl (THII_0434, A0A090BU98)
  6-phospho-D-glucono-1,5-lactone + H2O = 6-phospho-D-gluconate + H(+) [RHEA:12556]
Step 3 of 3: phosphogluconate dehydrogenase (NADP(+)-dependent, decarboxylating) (EC 1.1.1.44). Genes: THII_2722 (A0A090AI51)
  6-phospho-D-gluconate + NADP(+) = D-ribulose 5-phosphate + CO2 + NADPH [RHEA:10116]
